EMBL GEMs Treponema pedis str T A4, a genome-scale metabolic model of Treponema pedis str T A4: subsystems with one or two reactions
The model file names no subsystems; reactions are grouped by the subsystem or pathway that their identifiers have in BiGG, VMH, KEGG or MetaCyc, so a group may be only a fragment of its pathway.

1. Phosphoacetylglucosamine mutase, EC 5.4.2.3
   N-Acetyl-D-glucosamine 6-phosphate ⇌ N-Acetyl-D-glucosamine 1-phosphate  (cytosol)
Subsystem: Aminosugars metabolism

1. Acetyl-CoA synthase (propionate), EC 6.2.1.17
   ATP + Coenzyme A + Propionate (n-C3:0) → AMP + Propanoyl-CoA + Diphosphate  (cytosol)
   Genes: WP_020964781.1
Subsystem: Propanoate metabolism

1. Acylphosphatase (2), EC 3.6.1.7
   Acetyl phosphate + H2O → Acetate + H+ + Phosphate  (cytosol)
   Genes: WP_020964549.1
Subsystem: Pyruvate Met

1. Adenylate kinase (d form)
   DAMP + DATP ⇌ 2 DADP  (cytosol)
   Genes: WP_020966125.1
Subsystem: Nucleotides

1. 4 amino 5 hydroxymethyl 2 methylpyrimidine synthetase
   5-amino-1-(5-phospho-D-ribosyl)imidazole + 2 H+ → 4-Amino-5-hydroxymethyl-2-methylpyrimidine + Glycolaldehyde + Phosphate  (cytosol)
Subsystem: Thiamine metabolism

1. Aldehyde dehydrogenase (indole-3-acetaldehyde, NAD), EC 1.2.1.3
   H2O + Nicotinamide adenine dinucleotide + Indole 3 acetaldehyde → 2 H+ + Nicotinamide adenine dinucleotide - reduced + Indole 3 acetate  (cytosol)
   Genes: WP_020964984.1
2. Tryptophan transaminase, EC 2.6.1.27
   2-Oxoglutarate + L-Tryptophan ⇌ L-Glutamate + Indolepyruvate  (cytosol)
   Genes: WP_020965308.1
Subsystem: Tryptophan metabolism

1. L-arginine transport via ABC system, EC 3.6.3.21
   ATP [cytosol] + H2O [cytosol] + L-Arginine [extracellular space] → ADP [cytosol] + L-Arginine [cytosol] + H+ [cytosol] + Phosphate [cytosol]
Subsystem: ATP-driven transport

1. Benzoate CoA ligase, EC 6.2.1.25
   ATP + Coenzyme A + 4 H+ + Benzoate → AMP + Diphosphate + Benzoyl-CoA  (cytosol)
2. Benzoylsuccinyl-CoA thiolase
   Coenzyme A + 4 H+ + O-Succinylbenzoyl-CoA ⇌ Succinyl-CoA + Benzoyl-CoA  (cytosol)
Subsystem: Aromatic Compound degradation

1. 2-dehydro-3-deoxy-D-gluconate transport via proton symport, reversible
   2-Dehydro-3-deoxy-D-gluconate [extracellular space] + H+ [extracellular space] ⇌ 2-Dehydro-3-deoxy-D-gluconate [cytosol] + H+ [cytosol]
Subsystem: Secondary transporters

1. Dihydroneopterin aldolase
   Dihydroneopterin → Glycolaldehyde + 2 Amino 4 hydroxy 6 hydroxymethyl 7 8 dihydropteridine  (cytosol)
2. PABB, EC 2.6.1.85
   Chorismate + Ammonium → 4-amino-4-deoxychorismate + H2O  (cytosol)
Subsystem: Folate biosynthesis

1. Fatty acid  CoA ligase  hexadecanoate, EC 6.2.1.3
   ATP + Coenzyme A + Hexadecanoate (n-C16:0) → AMP + Palmitoyl-CoA (n-C16:0CoA) + Diphosphate  (cytosol)
   Genes: WP_020964266.1
Subsystem: Fatty acid activation

1. D Fructose 1 phosphate D glyceraldehyde 3 phosphate lyase, EC 4.1.2.13
   D-Fructose 1-phosphate ⇌ Dihydroxyacetone phosphate + D-Glyceraldehyde  (cytosol)
2. Mannose 1 phosphate guanylyltransferase, EC 2.7.7.13
   GTP + H+ + D-Mannose 1-phosphate → GDP-D-mannose + Diphosphate  (cytosol)
   Genes: WP_024465660.1
Subsystem: Fructose and mannose metabolism

1. Glycine-cleavage complex, EC 1.4.4.2
   Glycine + H+ + Lipoylprotein → CO2 + S Aminomethyldihydrolipoylprotein  (cytosol)
   Genes: WP_020965618.1 and WP_020965619.1
Subsystem: Glycine, serine and threonine metabolism

1. Glycine cleavage complex, EC 2.1.2.10
   5,6,7,8-Tetrahydrofolate + S Aminomethyldihydrolipoylprotein → 5,10-Methylenetetrahydrofolate + Ammonium + Dihydrolipolprotein  (cytosol)
   Genes: WP_020965613.1 or (WP_020965613.1 and WP_020965617.1)
Subsystem: One carbon pool by folate

1. D-Glyceraldehyde dehydrogenase, EC 1.2.1.3
   D-Glyceraldehyde + H2O + Nicotinamide adenine dinucleotide → (R)-Glycerate + 2 H+ + Nicotinamide adenine dinucleotide - reduced  (cytosol)
   Genes: WP_020964984.1
Subsystem: Glycerolipid metabolism

1. Glycerate kinase, EC 2.7.1.31
   ATP + (R)-Glycerate → 3-Phospho-D-glycerate + ADP + H+  (cytosol)
Subsystem: Glyoxylate Metabolism

1. Glutathione peridoxase, EC 1.11.1.9
   2 Reduced glutathione + Hydrogen peroxide → Oxidized glutathione + 2 H2O  (cytosol)
   Genes: WP_020964653.1
Subsystem: Glutathione metabolism

1. HCO3 equilibration reaction, EC 4.2.1.1
   CO2 + H2O ⇌ H+ + Bicarbonate  (cytosol)
   Genes: none (spontaneous)
Subsystem: Butanoate metabolism

1. B-ketoacyl synthetase (n-C14:0), EC 2.3.1.41
   Acetyl-CoA + 17 H+ + 6 Malonyl-CoA + 12 Nicotinamide adenine dinucleotide phosphate - reduced → 6 CO2 + 7 Coenzyme A + 5 H2O + 12 Nicotinamide adenine dinucleotide phosphate + Tetradecanoate (n-C14:0)  (cytosol)
   Genes: WP_020965804.1 and WP_041610173.1
Subsystem: Lipids

1. B-ketoacyl synthetase (palmitate, n-C16:0), EC 2.3.1.85
   Acetyl-CoA + 20 H+ + 7 Malonyl-CoA + 14 Nicotinamide adenine dinucleotide phosphate - reduced → 7 CO2 + 8 Coenzyme A + 6 H2O + Hexadecanoate (n-C16:0) + 14 Nicotinamide adenine dinucleotide phosphate  (cytosol)
   Genes: WP_020965804.1 and WP_041610173.1
Subsystem: Fatty acid elongation

1. Alpha glucosidase, EC 3.2.1.20
   H2O + Maltose → 2 D-Glucose  (cytosol)
   Genes: WP_020966226.1
Subsystem: Starch and sucrose metabolism

1. Malic enzyme (NADP), EC 1.1.1.40
   L-Malate + Nicotinamide adenine dinucleotide phosphate → CO2 + Nicotinamide adenine dinucleotide phosphate - reduced + Pyruvate  (cytosol)
   Genes: WP_020965662.1
2. Inorganic diphosphatase, EC 3.6.1.1
   H2O + Diphosphate → H+ + 2 Phosphate  (cytosol)
   Genes: WP_020965458.1
Subsystem: Anaplerotic Reactions

1. 2C-methyl-D-erythritol 2,4 cyclodiphosphate dehydratase
   2-C-methyl-D-erythritol 2,4-cyclodiphosphate + H+ + Ferredoxin (reduced form 4:2) → 1-hydroxy-2-methyl-2-(E)-butenyl 4-diphosphate + H2O + Ferredoxin (oxidized form 4:2)  (cytosol)
   Genes: WP_020966018.1
2. Phosphopantothenate-cysteine ligase, EC 6.3.2.5
   D-4'-Phosphopantothenate + CTP + L-Cysteine → N-((R)-4-Phosphopantothenoyl)-L-cysteine + CDP + H+ + Phosphate  (cytosol)
   Genes: WP_020966258.1
Subsystem: Vitamins and Cofactor Biosynthesis

1. Methylmalonate-semialdehyde dehydrogenase (propanol), EC 1.2.1.87
   Coenzyme A + Nicotinamide adenine dinucleotide + Propanal ⇌ H+ + Nicotinamide adenine dinucleotide - reduced + Propanoyl-CoA  (cytosol)
Subsystem: 1 2 Propanediol Catabolism

1. NAPRTase, EC 2.4.2.11
   H+ + Nicotinate + 5-Phospho-alpha-D-ribose 1-diphosphate → Nicotinate D-ribonucleotide + Diphosphate  (cytosol)
   Genes: WP_020964525.1
Subsystem: Nicotinate and nicotinamide metabolism

1. Ammomnium proton dissociation
   H+ + Ammonia ⇌ Ammonium  (cytosol)
   Genes: none (spontaneous)
Subsystem: Other

1. Nucleoside-triphosphatase (ATP), EC 3.6.4.9
   ATP + H2O → ADP + H+ + Phosphate  (cytosol)
   Genes: WP_020965728.1 or WP_020965787.1 or WP_020966424.1
2. ATP maintenance requirement, EC 3.6.1.15, 3.6.1.3, 3.6.1.5
   ATP + H2O → ADP + H+ + Phosphate  (cytosol)
   Genes: none (spontaneous)
Subsystem: Biomass and maintenance functions

1. Succinate:fumarate antiporter
   Succinate [cytosol] + Fumarate [extracellular space] ⇌ Fumarate [cytosol] + Succinate [extracellular space]
Subsystem: FUM transport

1. Ferredoxin-sulfite reductase, EC 1.8.7.1
   8 H+ + Sulfite + 6 Reduced ferredoxin → 3 H2O + Hydrogen sulfide + 6 Oxidized ferredoxin  (cytosol)
Subsystem: Sulfur Cysteine and methionine metabolism

1. DTDP-4-dehydrorhamnose reductase, EC 1.1.1.133
   DTDP-L-rhamnose + Nicotinamide adenine dinucleotide phosphate ⇌ DTDP-4-dehydro-6-deoxy-L-mannose + H+ + Nicotinamide adenine dinucleotide phosphate - reduced  (cytosol)
   Genes: WP_020964013.1
Subsystem: Lipopolysaccharide biosynthesis

1. L-allo-Threonine Aldolase, EC 4.1.2.5
   L-Allo-threonine → Acetaldehyde + Glycine  (cytosol)
   Genes: WP_020964561.1
2. Threonine aldolase, EC 4.1.2.5
   L-Threonine → Acetaldehyde + Glycine  (cytosol)
   Genes: WP_020964561.1
Subsystem: Glycine, serine, alanine, and threonine metabolism

1. UDP-N-acetyl-D-glucosamine 2-epimerase (Hydrolysis), EC 5.1.3.7
   H2O + UDP-N-acetyl-D-glucosamine → N-Acetyl-D-mannosamine + H+ + UDP  (cytosol)
   Genes: WP_020963991.1 or WP_020964003.1
Subsystem: Aminosugar metabolism